Organism: Lactuca sativa

Inferred computationally, by protein orthology, from the curated rice pathway; names of forms and residue numbers follow that pathway's proteins.

Steps, following the curated links (steps without a link are placed after those that make their inputs):

1. G3P from DHAP
Reaction: DHAP + H+ + NAD(P)H => G3P + NAD(P)+
Compartment: cytosol
Where:
  DHAP = glycerone phosphate(2-)
  G3P = sn-glycerol 3-phosphate(2-)

2. Synthesis of 1-acyl-sn-glycerol-3-phosphate
Reaction: G3P + acyl-CoA => 1-acyl LPA + CoA-SH
Compartment: cytosol
Catalyst: Homologues of Glycerol-3-phosphate-O-acyltransferase [endoplasmic reticulum membrane], glycerol-3-phosphate O-acyltransferase activity (EC 2.3.1.15)
Where:
  1-acyl LPA = 1-acyl-sn-glycerol 3-phosphate
  CoA-SH = coenzyme A(4-)
  Homologues of Glycerol-3-phosphate-O-acyltransferase = any of gene-LSAT_8X120260, gene-LSAT_7X116021

3. Synthesis of phosphatidic acid
Reaction: 1-acyl LPA + acyl-CoA => PA + CoA-SH
Compartment: cytosol
Catalyst: Homologues of 1-acylglycerol-3-phosphate acyltransferase [endoplasmic reticulum membrane], 1-acylglycerol-3-phosphate O-acyltransferase activity (EC 2.3.1.51)
Where:
  PA = phosphatidate(2-)
  Homologues of 1-acylglycerol-3-phosphate acyltransferase = any of gene-LSAT_9X27520, gene-LSAT_2X97581, gene-LSAT_5X162720
Leads to: step 4

4. CDP-DAG synthesis
Reaction: CTP [cytosol] + PA [cytosol] => CDP-DAG [endoplasmic reticulum membrane] + PPi [cytosol]
Catalyst: Homologues of phosphatidate cytidylyltransferase [endoplasmic reticulum membrane], phosphatidate cytidylyltransferase activity (EC 2.7.7.41)
Where:
  CDP-DAG = CDP-diacylglycerol(2-)
  Homologues of phosphatidate cytidylyltransferase = any of gene-LSAT_5X2481, gene-LSAT_7X13481, gene-LSAT_4X62720
Leads to: step 5
Leads on, in another pathway, to: CDP-diacylglycerol+glycerol-3-phosphate-->phosphatidylglycerol phosphate+CMP

5. Synthesis of phosphatidylserine
Reaction: L-Ser [cytosol] + CDP-DAG [endoplasmic reticulum membrane] => CMP [cytosol] + PS [endoplasmic reticulum membrane]
Catalyst: Homologues of CDP-DAG-serine O-phosphatidyltransferase [endoplasmic reticulum membrane], CDP-diacylglycerol-serine O-phosphatidyltransferase activity (EC 2.7.8.8)
Where:
  L-Ser = L-serine zwitterion
  CMP = cytidine 5'-monophosphate(2-)
  PS = 3-sn-phosphatidyl-L-serine
  Homologues of CDP-DAG-serine O-phosphatidyltransferase = any of gene-LSAT_3X56601, gene-LSAT_8X41841

6. Decarboxylation of phosphatidylserine
Reaction: PS [mitochondrial inner membrane] => PE [mitochondrial inner membrane] + CO2 [mitochondrial matrix]
Catalyst: Phosphatidylserine decarboxylase [mitochondrial inner membrane], phosphatidylserine decarboxylase activity (EC 4.1.1.65)
Where:
  PE = phosphatidylethanolamine zwitterion
  Phosphatidylserine decarboxylase = any of gene-LSAT_6X18021, Homologues of Phosphatidylserine decarboxylase
  Homologues of Phosphatidylserine decarboxylase = any of gene-LSAT_9X117920, gene-LSAT_7X80501

7. Synthesis of 1-acyl-sn-glycerol-3-phosphate
Reaction: acyl-CoA [chloroplast stroma] + G3P [chloroplast stroma] => 1-acyl-sn-glycerol-3-phosphate [chloroplast envelope] + CoA-SH [chloroplast stroma]
Catalyst: gene-LSAT_6X80100 [chloroplast stroma], glycerol-3-phosphate O-acyltransferase activity (EC 2.3.1.15)

8. Synthesis of phosphatidic acid
Reaction: 1-acyl-sn-glycerol-3-phosphate [chloroplast envelope] + acyl-CoA [chloroplast stroma] => PA [chloroplast envelope] + CoA-SH [chloroplast stroma]
Catalyst: Homologues of 1-acylglycerol-3-phosphate acyltransferase [chloroplast envelope], 1-acylglycerol-3-phosphate O-acyltransferase activity (EC 2.3.1.51)

9. DHAP from G3P
Reaction: G3P + NAD(P)+ => DHAP + H+ + NAD(P)H
Compartment: cytosol
Catalyst: Glycerol-3-phosphate dehydrogenase, glycerol-3-phosphate dehydrogenase [NAD(P)+] activity (EC 1.1.1.94)
Where:
  Glycerol-3-phosphate dehydrogenase = any of gene-LSAT_4X184601, gene-LSAT_9X31081

Members (18): gene-LSAT_2X85220, gene-LSAT_2X97581, gene-LSAT_3X56601, gene-LSAT_4X165100, gene-LSAT_4X184601, gene-LSAT_4X62720, gene-LSAT_5X162720, gene-LSAT_5X2481, gene-LSAT_6X18021, gene-LSAT_6X80100, gene-LSAT_7X116021, gene-LSAT_7X13481, gene-LSAT_7X80501, gene-LSAT_8X120260, gene-LSAT_8X41841, gene-LSAT_9X117920, gene-LSAT_9X27520, gene-LSAT_9X31081

These steps make up the pathway: Phospholipid biosynthesis I
Plant Reactome R-LSA-1119402; GO: phospholipid biosynthetic process (GO:0008654)

Parent pathway: Fatty acid and lipid metabolism